Fatty acid beta-oxidation in Ahniella affigens

Class: Lipid metabolism. Proteins placed by automatic annotation (unreviewed entries).

Member: long-chain-acyl-CoA dehydrogenase (EC 1.3.8.8); medium-chain acyl-CoA dehydrogenase (EC 1.3.8.7). Genes: fadE (C7S18_15040, A0A2P1PUA3)
  a long-chain 2,3-saturated fatty acyl-CoA + oxidized [electron-transfer flavoprotein] + H(+) = a long-chain (2E)-enoyl-CoA + reduced [electron-transfer flavoprotein] [RHEA:17721]
  a medium-chain 2,3-saturated fatty acyl-CoA + oxidized [electron-transfer flavoprotein] + H(+) = a medium-chain (2E)-enoyl-CoA + reduced [electron-transfer flavoprotein] [RHEA:14477]
Member: 3-hydroxyacyl-CoA dehydrogenase (EC 1.1.1.35). Genes: C7S18_01245 (A0A2P1PM36), C7S18_11655 (A0A2P1PSJ5)
  a (3S)-3-hydroxyacyl-CoA + NAD(+) = a 3-oxoacyl-CoA + NADH + H(+) [RHEA:22432]
